Metabolic network rhea_HAEIN of Haemophilus influenzae (strain ATCC 51907 / DSM 11121 / KW20 / Rd): one group of reactions.

- bacterial non-heme ferritin: 4 Fe(2+) + O2 + 6 H2O <=> 4 iron(III) oxide-hydroxide + 12 H(+) [generic compartment 1]. Genes: HI_1384

Group: Oxidoreductases: oxidizing metal ions (EC 1.16)
